A KEGG organism pathway
Organism: Drosophila hydei (Eukaryotes > Animals > Insects > Diptera)
The steps and any description are KEGG's general ones. This genome's genes are matched to them by orthology.

[Interactions and regulation (reference wiring, genes placed by orthology)]
- 111595544 [RAB5B] binds Pi3K59F.

[Genes]
- 111594926: syntaxin-12-like [K13813]
- Syx7 (111601096): syntaxin-7 [K08488]
- 111595218: actin, indirect flight muscle [K05692]
- 111597353: actin-5C [K05692]
- 111599234: actin, larval muscle [K05692]
- 111602093: actin-57B [K05692]
- 111603208: actin-42A [K05692]
- 111605496: actin-87E [K05692]
- Syx18 (111593332): syntaxin-18 [K08492]
- Sec22 (111601904): vesicle-trafficking protein SEC22b-B [K08517]
- 111595544: ras-related protein Rab-5B [K07888]
- Pi3K59F (111603830): phosphatidylinositol 3-kinase catalytic subunit type 3 [K00914; EC 2.7.1.137]
- Hrs (111596046): hepatocyte growth factor-regulated tyrosine kinase substrate isoform X1 [K12182]
- 111592899: V-type proton ATPase catalytic subunit
- 111592909: V-type proton ATPase catalytic subunit A-like [K02145; EC 7.1.2.2]
- 111592910: V-type proton ATPase catalytic subunit
- Vha55 (111596071): V-type proton ATPase subunit [K02147]
- Vha44 (111605288): V-type proton ATPase subunit [K02148]

Name of this pathway: Phagosome - Drosophila hydei
KEGG pathway dhe04145
Class: Cellular Processes > Transport and catabolism

Phagocytosis is the process of taking in relatively large particles by a cell, and is a central mechanism in the tissue remodeling, inflammation, and defense against infectious agents. A phagosome is formed when the specific receptors on the phagocyte surface recognize ligands on the particle surface. After formation, nascent phagosomes progressively acquire digestive characteristics. This maturation of phagosomes involves regulated interaction with the other membrane organelles, including recycling endosomes, late endosomes and lysosomes. The fusion of phagosomes and lysosomes releases toxic products that kill most bacteria and degrade them into fragments. However, some bacteria have strategies to escape the bactericidal mechanisms associated with phagocytosis and survive within host phagocytes.
